Hexose metabolism in Caballeronia sordidicola

Class: Carbohydrate metabolism. Proteins placed by automatic annotation (unreviewed entries).

Member: aldose 1-epimerase (EC 5.1.3.3). Genes: AWB64_01854 (A0A158FV74), AWB64_02880 (A0A158GHW4), BSU04_27995 (A0A226WVT1), BSU04_04305 (A0A226XA99), PAMC26510_36365 (A0A242M490), PAMC26510_18625 (A0A242MPN3)
  alpha-D-glucose = beta-D-glucose [RHEA:10264]
